Nutrient uptake > nitrogen assimilation
Marchantia polymorpha, MapMan bin assignment (PLAZA 5.0)

Identifier: 25.1
Parent bin: Nutrient uptake
Child terms with annotated genes: Nutrient uptake > nitrogen assimilation > nitrate uptake system (28); Nutrient uptake > nitrogen assimilation > nitrate assimilation (3); Nutrient uptake > nitrogen assimilation > ammonium assimilation (6); Nutrient uptake > nitrogen assimilation > glutamate deamination (3); Nutrient uptake > nitrogen assimilation > aspartate aminotransferase (5)

Nutrient uptake > nitrogen assimilation > nitrate uptake system (28):
- Mapoly0020s0036
- Mapoly0020s0037
- Mapoly0020s0038
- Mapoly0020s0039
- Mapoly0020s0040
- Mapoly0020s0041
- Mapoly0020s0042
- Mapoly0020s0043
- Mapoly0020s0044
- Mapoly0020s0045
- Mapoly0020s0046
- Mapoly0020s0047
- Mapoly0020s0049
- Mapoly0020s0050
- Mapoly0054s0096
- Mapoly0054s0098
- Mapoly0068s0077
- Mapoly0112s0029
- Mapoly0127s0009
- Mapoly0131s0030
- Mapoly0172s0019
- Mapoly0217s0002
- Mapoly0217s0004
- Mapoly0404s0001
- Mapoly1022s0001
- Mapoly1022s0002
- Mapoly1563s0001
- Mapoly1609s0001

Nutrient uptake > nitrogen assimilation > nitrate assimilation (3):
- Mapoly0183s0004
- Mapoly0023s0052
- Mapoly0086s0054

Nutrient uptake > nitrogen assimilation > ammonium assimilation (6):
- Mapoly3414s0001
- Mapoly0032s0051
- Mapoly0173s0020
- Mapoly0005s0209
- Mapoly0023s0027
- Mapoly0002s0330

Nutrient uptake > nitrogen assimilation > glutamate deamination (3):
- Mapoly0023s0133
- Mapoly0103s0068
- Mapoly0010s0062

Nutrient uptake > nitrogen assimilation > aspartate aminotransferase (5):
- Mapoly0001s0131
- Mapoly0015s0092
- Mapoly0088s0055
- Mapoly0088s0058
- Mapoly0148s0042
